7-cyano-7-deazaguanine biosynthesis in Devosia marina

Class: Purine metabolism. Proteins placed by automatic annotation (unreviewed entries).

Member: 6-carboxytetrahydropterin synthase (EC 4.1.2.50). Genes: queD (GO014_05125, A0A7X3FPJ1)
  7,8-dihydroneopterin 3'-triphosphate + H2O = 6-carboxy-5,6,7,8-tetrahydropterin + triphosphate + acetaldehyde + 2 H(+) [RHEA:27966]
Member: 7-carboxy-7-deazaguanine synthase (EC 4.3.99.3). Genes: queE (GO014_05130, A0A7X3K3A6)
  6-carboxy-5,6,7,8-tetrahydropterin + H(+) = 7-carboxy-7-carbaguanine + NH4(+) [RHEA:27974]
Member: 7-cyano-7-deazaguanine synthase (EC 6.3.4.20). Genes: queC (GO014_05120, A0A7X3FQF9)
  7-carboxy-7-carbaguanine + NH4(+) + 2 ATP = 7-cyano-7-carbaguanine + 2 AMP + 2 diphosphate + 2 H(+) [RHEA:27982]
